One subsystem of EMBL GEMs Luteimonas abyssi XH031, a genome-scale metabolic model of Luteimonas abyssi XH031: 13 reactions and 14 genes.
The model file names no subsystems; reactions are grouped by the subsystem or pathway that their identifiers have in BiGG, VMH, KEGG or MetaCyc, so a group may be only a fragment of its pathway.

1. Alkaline phosphatase  Dihydroneopterin, EC 3.1.3.1
   2-Amino-4-hydroxy-6-(erythro-1,2,3-trihydroxypropyl)dihydropteridine triphosphate + 3 H2O -> Dihydroneopterin + 2 H+ + 3 Phosphate  (cytosol)
   Genes: WP_058834180.1

2. Glycolaldehyde dehydrogenase, EC 1.2.1.21
   Glycolaldehyde + H2O + NAD+ -> Glycolate + 2 H+ + NADH  (cytosol)
   Genes: WP_058833483.1

3. 2-amino-4-hydroxy-6-hydroxymethyldihydropteridine diphosphokinase
   ATP + 2 Amino 4 hydroxy 6 hydroxymethyl 7 8 dihydropteridine -> AMP + H+ + 2 Amino 4 hydroxy 6 hydroxymethyl 7 8 dihydropteridine diphosphate  (cytosol)
   Genes: WP_058836272.1

4. Dihydropteroate synthase, EC 2.5.1.15
   4-Aminobenzoate + 2 Amino 4 hydroxy 6 hydroxymethyl 7 8 dihydropteridine diphosphate -> Dihydropteroate + Diphosphate  (cytosol)
   Genes: WP_058834214.1 or WP_058836272.1

5. Dihydrofolate reductase
   7,8-Dihydrofolate + NADP+ <-> NADPH + Folate  (cytosol)
   Genes: WP_082672824.1

6. Folate reductase, EC 1.5.1.3
   NADPH + Folate -> 7,8-Dihydrofolate + NADP+  (cytosol)
   Genes: WP_082672824.1

7. Aminomethyltransferase, EC 2.1.2.10
   5-Formyltetrahydrofolate + H+ -> H2O + 5,10-Methenyltetrahydrofolate  (cytosol)
   Genes: WP_058836375.1

8. Methenyltetrahydrofolate cyclohydrolase, EC 3.5.4.9
   H2O + 5,10-Methenyltetrahydrofolate <-> 10-Formyltetrahydrofolate + H+  (cytosol)
   Genes: WP_058834582.1

9. Formyltetrahydrofolate deformylase, EC 3.5.1.10
   10-Formyltetrahydrofolate + H2O -> Formate + H+ + 5,6,7,8-Tetrahydrofolate  (cytosol)
   Genes: WP_058836005.1

10. Glycine Cleavage System, EC 2.1.2.10
   Glycine + NAD+ + 5,6,7,8-Tetrahydrofolate -> CO2 + 5,10-Methylenetetrahydrofolate + NADH + Ammonium  (cytosol)
   Genes: WP_058833660.1 and WP_058833931.1 and WP_058833932.1 and WP_058834250.1

11. Methylenetetrahydrofolate dehydrogenase (NADP), EC 1.5.1.5
   5,10-Methylenetetrahydrofolate + NADP+ <-> 5,10-Methenyltetrahydrofolate + NADPH  (cytosol)
   Genes: WP_058834582.1

12. Tetrahydrofolate aminomethyltransferase, EC 2.1.2.10
   H2O + 5,10-Methenyltetrahydrofolate -> 5-Formyltetrahydrofolate + H+  (cytosol)
   Genes: WP_058835543.1

13. 5 10 methylenetetrahydrofolatereductase  NADPH, EC 1.5.1.20
   2 H+ + 5,10-Methylenetetrahydrofolate + NADPH -> 5-Methyltetrahydrofolate + NADP+  (cytosol)
   Genes: WP_058833890.1

Genes: WP_058834180.1, WP_082672824.1, WP_058834214.1, WP_058836272.1, WP_058836375.1, WP_058836005.1, WP_058833483.1, WP_058833660.1, WP_058833931.1, WP_058833932.1, WP_058834250.1, WP_058834582.1, WP_058833890.1, WP_058835543.1

Subsystem: Folate Metabolism